# Propanoate metabolism - Pectobacterium cacticida
KEGG pathway pcac00640
Organism: Pectobacterium cacticida (Prokaryotes > Bacteria > Enterobacteria > Pectobacterium)
Projected from a reference pathway through KEGG orthologs, so not all of it need apply to this organism.
Class: Metabolism > Carbohydrate metabolism

Reactions
(Z)-But-2-ene-1,2,3-tricarboxylate <=> (2S,3R)-3-Hydroxybutane-1,2,3-tricarboxylate. (2S,3R)-3-Hydroxybutane-1,2,3-tricarboxylate <=> (Z)-But-2-ene-1,2,3-tricarboxylate + H2O (R04425, EC 4.2.1.99). Catalysed by aconitate hydratase 2 / 2-methylisocitrate dehydratase: acnB (OI450_14800).
Propanoyl-CoA <=> Propionyladenylate. Propionyladenylate + CoA <=> AMP + Propanoyl-CoA (R00926, EC 6.2.1.1). Catalysed by acetyl-CoA synthetase: acs (OI450_02745).
Propionyladenylate <=> Propanoate. ATP + Propanoate <=> Diphosphate + Propionyladenylate (R01354, EC 6.2.1.1). Catalysed by acetyl-CoA synthetase: acs.
Propanoyl phosphate <=> Propanoyl-CoA. Propanoyl-CoA + Orthophosphate <=> Propanoyl phosphate + CoA (R00921, EC 2.3.1.8). Catalysed by phosphate acetyltransferase: pta (OI450_11905).
2-Oxobutanoate <=> Propanoyl-CoA. 2-Oxobutanoate + CoA <=> Propanoyl-CoA + Formate (R06987, EC 2.3.1.54). Catalysed by formate C-acetyltransferase: pflB (OI450_07505).
Enzyme N6-(dihydrolipoyl)lysine => Enzyme N6-(lipoyl)lysine. Enzyme N6-(dihydrolipoyl)lysine + NAD+ <=> Enzyme N6-(lipoyl)lysine + NADH + H+ (R07618, EC 1.8.1.4). Catalysed by dihydrolipoyl dehydrogenase: lpdA (OI450_14840).
Propanoate <=> Propanoyl phosphate. ATP + Propanoate <=> ADP + Propanoyl phosphate (R01353, EC 2.7.2.1). Catalysed by acetate kinase: ackA (OI450_11900).
Propenoyl-CoA => Propanoyl-CoA. Propanoyl-CoA + NADP+ <=> Propenoyl-CoA + NADPH + H+ (R00919, EC 1.3.1.-). Catalysed by acrylyl-CoA reductase (NADPH): OI450_01095.
3-Oxopropanoate <=> beta-Alanine. L-Alanine + 3-Oxopropanoate <=> Pyruvate + beta-Alanine (R00907, EC 2.6.1.18). Catalysed by beta-alanine--pyruvate transaminase: OI450_00865.
beta-Alanine <=> 3-Oxopropanoate. beta-Alanine + 2-Oxoglutarate <=> 3-Oxopropanoate + L-Glutamate (R00908, EC 2.6.1.19). Catalysed by 4-aminobutyrate aminotransferase: OI450_08940.
Acetyl-CoA => Malonyl-CoA. ATP + Acetyl-CoA + HCO3- <=> ADP + Orthophosphate + Malonyl-CoA (R00742, EC 6.4.1.2). Catalysed by acetyl-CoA carboxylase, biotin carboxylase subunit: accC (OI450_01070); acetyl-CoA carboxylase carboxyl transferase subunit alpha: accA (OI450_04195); acetyl-CoA carboxylase carboxyl transferase subunit beta: accD (OI450_11970); acetyl-CoA carboxylase biotin carboxyl carrier protein: accB (OI450_01075).
Succinate <=> Succinyl-CoA. ATP + Succinate + CoA <=> ADP + Orthophosphate + Succinyl-CoA (R00405, EC 6.2.1.5). Catalysed by succinyl-CoA synthetase alpha subunit: sucD (OI450_12365); succinyl-CoA synthetase beta subunit: sucC (OI450_12370).
Glycerone phosphate => Methylglyoxal. Glycerone phosphate <=> Methylglyoxal + Orthophosphate (R01016, EC 4.2.3.3). Catalysed by methylglyoxal synthase: OI450_10680.
Hydroxyacetone => Propane-1,2-diol. Propane-1,2-diol + NAD+ <=> Hydroxyacetone + NADH + H+ (R10717, EC 1.1.1.6). Catalysed by glycerol dehydrogenase: OI450_03120.
Propane-1,2-diol <=> (S)-Lactaldehyde. Propane-1,2-diol + NAD+ <=> (S)-Lactaldehyde + NADH + H+ (R02257, EC 1.1.1.77). Catalysed by lactaldehyde reductase: fucO (OI450_03510).
(S)-Lactaldehyde <=> Methylglyoxal. (S)-Lactaldehyde + NAD+ <=> Methylglyoxal + NADH + H+ (R10715, EC 1.1.1.6). Catalysed by glycerol dehydrogenase: OI450_03120.

Compounds on the reference map, across all species
Acetyl-CoA; Succinate; Thiamin diphosphate; Malonyl-CoA; Succinyl-CoA; beta-Alanine; Propanoyl-CoA; 2-Oxobutanoate; Glycerone phosphate; Propanoate; (S)-Lactate; 3-Oxopropanoate; (S)-Lactaldehyde; Propanal; Acrylic acid; Methylglyoxal; Propane-1,2-diol; (S)-Methylmalonyl-CoA; Propynoate; Lactoyl-CoA; Propenoyl-CoA; 3-Hydroxypropanoate; (R)-Methylmalonyl-CoA; Methylmalonate; 2-Methylcitrate; beta-Alanyl-CoA; Propanoyl phosphate; (Z)-But-2-ene-1,2,3-tricarboxylate; (2S,3R)-3-Hydroxybutane-1,2,3-tricarboxylate; Hydroxyacetone; 3-Hydroxypropionyl-CoA; Propane-1-ol; Propionyladenylate; 2-Hydroxybutanoic acid; 3-Oxopropionyl-CoA; (S)-Methylmalonate semialdehyde; Enzyme N6-(lipoyl)lysine; Enzyme N6-(dihydrolipoyl)lysine; 2-(alpha-Hydroxypropyl)thiamine diphosphate; Enzyme N6-(S-propyldihydrolipoyl)lysine; 2-Methyl-trans-aconitate

Related pathways
Glycolysis / Gluconeogenesis; Citrate cycle (TCA cycle); Glycine, serine and threonine metabolism; Cysteine and methionine metabolism; Valine, leucine and isoleucine degradation; beta-Alanine metabolism; Pyruvate metabolism; C5-Branched dibasic acid metabolism; Pantothenate and CoA biosynthesis
